Organism: Erigeron canadensis
Source: MapMan bin assignment (PLAZA 5.0)

Genes assigned to this bin (1):
- ECA234G0402

MapMan bin: Cell cycle organisation > mitosis and meiosis > metaphase to anaphase transition > Anaphase-Promoting Complex/Cyclosome (APC/C)-dependent ubiquitination > APC/C E3 ubiquitin protein ligase complex > platform subcomplex > component APC4
Identifier: 13.3.3.1.1.1.2
Parent bin: Cell cycle organisation > mitosis and meiosis > metaphase to anaphase transition > Anaphase-Promoting Complex/Cyclosome (APC/C)-dependent ubiquitination > APC/C E3 ubiquitin protein ligase complex > platform subcomplex
